Organism: Dyadobacter luticola. Proteins placed by automatic annotation (unreviewed entries).

Sub-pathway: IMP from hypoxanthine
Step 1 of 1: hypoxanthine phosphoribosyltransferase (EC 2.4.2.8). Genes: hpt (FEN17_23995, A0A5R9KNU7)
  GMP + diphosphate = guanine + 5-phospho-alpha-D-ribose 1-diphosphate [RHEA:25424]
  IMP + diphosphate = hypoxanthine + 5-phospho-alpha-D-ribose 1-diphosphate [RHEA:17973]

Pathway: IMP biosynthesis via salvage pathway (purine metabolism) in Dyadobacter luticola.
